Organism: Corynebacterium qintianiae. Proteins placed by automatic annotation (unreviewed entries).

Sub-pathway: XMP from IMP
Step 1 of 1: IMP dehydrogenase (EC 1.1.1.205). Genes: guaB (G7Y29_01930, A0A7T0PET9)
  IMP + NAD(+) + H2O = XMP + NADH + H(+) [RHEA:11708]

Pathway: XMP biosynthesis via de novo pathway (purine metabolism) in Corynebacterium qintianiae.
